Reactions with no subsystem in Sinomonas atrocyanea KCTC 3377
Subsystem of EMBL GEMs Sinomonas atrocyanea KCTC 3377, a genome-scale metabolic model of Sinomonas atrocyanea KCTC 3377. It holds 21 reactions and 13 genes.

1. Alcohol dehydrogenase (propanol), EC 1.1.1.202
   NAD+ + 1-Propanol <-> H+ + NADH + Propanal  (cytosol)
   Genes: WP_066501576.1

2. 3 hydroxyacyl CoA dehydratase  3 hydroxydodecanoyl CoA
   (S)-3-Hydroxydodecanoyl-CoA <-> H2O + Trans Dodec 2 enoyl CoA  (cytosol)
   Genes: WP_066499874.1 or WP_066502010.1

3. Glutathione peroxidase
   Oxidized glutathione + 2 H2O <-> 2 Reduced glutathione + Hydrogen peroxide  (extracellular space)
   Genes: WP_066494949.1

4. 3 hydroxyacyl CoA dehydrogenase  acetoacetyl CoA
   Acetoacetyl-CoA + H+ + NADH <-> NAD+ + S 3 Hydroxybutyryl CoA  (cytosol)
   Genes: WP_066499960.1

5. 3 hydroxyacyl CoA dehydratase  3 hydroxybutanoyl CoA
   S 3 Hydroxybutyryl CoA <-> Crotonoyl-CoA + H2O  (cytosol)
   Genes: WP_066499874.1 or WP_066502010.1

6. HOPNTAL3, EC 4.1.3.39
   4-Hydroxy-2-oxopentanoate -> Acetaldehyde + Pyruvate  (cytosol)

7. Acetohydroxy acid isomeroreductase, EC 1.1.1.86
   (S)-2-Acetolactate + H+ + NADPH -> (R)-2,3-Dihydroxy-3-methylbutanoate + NADP+  (cytosol)
   Genes: WP_066498360.1

8. 3-ketoacyl-CoA thiolase, EC 2.3.1.9
   3-Oxohexanoyl-CoA + CoA -> Acetyl-CoA + Butanoyl-CoA  (cytosol)
   Genes: WP_066497543.1 or WP_066497715.1 or WP_066498063.1

9. 3-ketoacyl-CoA thiolase, EC 2.3.1.9
   3-Oxooctanoyl-CoA + CoA -> Acetyl-CoA + Hexanoyl-CoA (n-C6:0CoA)  (cytosol)
   Genes: WP_066497543.1 or WP_066497715.1 or WP_066498063.1

10. 3-ketoacyl-CoA thiolase, EC 2.3.1.9
   3-Oxodecanoyl-CoA + CoA -> Acetyl-CoA + Octanoyl-CoA (n-C8:0CoA)  (cytosol)
   Genes: WP_066497543.1 or WP_066497715.1 or WP_066498063.1

11. 3-ketoacyl-CoA thiolase, EC 2.3.1.9
   3-Oxododecanoyl-CoA + CoA -> Acetyl-CoA + Decanoyl-CoA (n-C10:0CoA)  (cytosol)
   Genes: WP_066497543.1 or WP_066497715.1 or WP_066498063.1

12. 3-ketoacyl-CoA thiolase, EC 2.3.1.9
   3-Oxotetradecanoyl-CoA + CoA -> Acetyl-CoA + Dodecanoyl-CoA (n-C12:0CoA)  (cytosol)
   Genes: WP_066497543.1 or WP_066497715.1 or WP_066498063.1

13. 3-ketoacyl-CoA thiolase, EC 2.3.1.9
   3-Oxohexadecanoyl-CoA + CoA -> Acetyl-CoA + Tetradecanoyl-CoA (n-C14:0CoA)  (cytosol)
   Genes: WP_066497543.1 or WP_066497715.1 or WP_066498063.1

14. Nicotinate phosphoribosyltransferase
   Nicotinate D-ribonucleotide + Diphosphate <-> H+ + Nicotinate + 5-Phospho-alpha-D-ribose 1-diphosphate  (cytosol)
   Genes: WP_066502483.1

15. Phosphoglycerate mutase, EC 5.4.2.12
   3-Phospho-D-glycerate <-> D-Glycerate 2-phosphate  (cytosol)
   Genes: WP_066498022.1

16. PPGKr, EC 3.1.3.9
   D-Glucose 6-phosphate + H2O -> D-Glucose + Phosphate  (cytosol)
   Genes: WP_066497447.1

17. SCYSSL
   2 Reduced glutathione + S-Sulfo-L-cysteine <-> L-Cysteine + Oxidized glutathione + H+ + Sulfite  (cytosol)

18. Biomass reaction
   0.000215957 10-Formyltetrahydrofolate + 0.497466 L-Alanine + 0.000215957 S-Adenosyl-L-methionine + 0.286451 L-Arginine + 0.233442 L-Asparagine + 0.233442 L-Aspartate + 52.4155 ATP + 0.00504062 Calcium + 0.00504062 Chloride + 0.000557809 CoA + 9.68419e-05 Co2+ + 0.129292 CTP + 0.000686609 Cu2+ + 0.0886878 L-Cysteine + 0.0253397 DATP + 0.0261638 DCTP + 0.0261638 DGTP + 0.0253397 DTTP + 0.000215957 FAD + 0.00650293 Fe2+ + 0.00756142 Fe3+ + 0.254849 L-Glutamine + 0.254849 L-Glutamate + 0.59329 Glycine + 0.208303 GTP + 47.0666 H2O + 0.0917461 L-Histidine + 0.281354 L-Isoleucine + 0.189029 Potassium + 0.436303 L-Leucine + 0.332324 L-Lysine + 0.148832 L-Methionine + 0.00840103 Magnesium + 0.000215957 5,10-Methylenetetrahydrofolate + 0.000669178 Mn2+ + 9.68419e-05 Menaquinol 8 + 0.00177318 NAD+ + 0.000432883 NADP+ + 0.179414 L-Phenylalanine + 0.214074 L-Proline + 0.000215957 Pyridoxal 5'-phosphate + 0.000215957 Riboflavin + 0.208977 L-Serine + 0.004201 Sulfate + 0.000215957 5,6,7,8-Tetrahydrofolate + 0.000215957 Thiamine diphosphate + 0.245675 L-Threonine + 0.0550478 L-Tryptophan + 0.133541 L-Tyrosine + 0.0968419 Undecaprenyl-diphospho-N-acetylmuramoyl-(N-acetylglucosamine)-L-ala-D-glu-meso-2,6-diaminopimeloyl-D-ala-D-ala + 0.139553 UTP + 0.409798 L-Valine + 0.000330231 Zinc -> 52.2462 ADP + 52.2462 H+ + 52.242 Phosphate + 0.749462 Diphosphate  (cytosol)

19. Cystathionine g lyase
   H2O + L Cystathionine -> 2-Oxobutanoate + L-Cysteine + Ammonium  (cytosol)
   Genes: WP_066495463.1

20. Cystathionine b lyase
   H2O + L Cystathionine -> L-Homocysteine + Ammonium + Pyruvate  (cytosol)
   Genes: WP_066495463.1

21. Cystathionine b synthase
   L-Homocysteine + L-Serine -> H2O + L Cystathionine  (cytosol)